Organism: Fragaria vesca
Source: MapMan bin assignment (PLAZA 5.0)

Genes assigned to this bin (2):
- FvH4_2g39340
- FvH4_6g44790

MapMan bin: Protein translocation > chloroplast > inner envelope TIC translocation system > TIC-20 complex > component Tic20-I/IV
Identifier: 23.1.3.1.1
Parent bin: Protein translocation > chloroplast > inner envelope TIC translocation system > TIC-20 complex
